Organism: Setaria viridis
Source: MapMan bin assignment (PLAZA 5.0)

Genes assigned to this bin (1):
- LOC117849412 (uncharacterized LOC117849412)

MapMan bin: Phytohormone action > signalling peptides > NCRP (non-cysteine-rich-peptide) category > PIP/PIPL-peptide activity > PIP/PIPL peptide receptor (RLK7)
Identifier: 11.10.1.1.2
Parent bin: Phytohormone action > signalling peptides > NCRP (non-cysteine-rich-peptide) category > PIP/PIPL-peptide activity
